Organism: Paracoccus yeei. Proteins placed by automatic annotation (unreviewed entries).

Sub-pathway: 2-hydroxy-3-oxobutyl phosphate from D-ribulose 5-phosphate
Step 1 of 1: 3,4-dihydroxy-2-butanone-4-phosphate synthase (EC 4.1.99.12). Genes: ribB (A6J80_20020, A0A1V0GXV8)
  D-ribulose 5-phosphate = (2S)-2-hydroxy-3-oxobutyl phosphate + formate + H(+) [RHEA:18457]

Sub-pathway: 5-amino-6-(D-ribitylamino)uracil from GTP
Step 1 of 4: GTP cyclohydrolase II (EC 3.5.4.25). Genes: ribA (A6J80_08955, A0A1V0GRR5)
  GTP + 4 H2O = 2,5-diamino-6-hydroxy-4-(5-phosphoribosylamino)-pyrimidine + formate + 2 phosphate + 3 H(+) [RHEA:23704]
Step 2 of 4: diaminohydroxyphosphoribosylaminopyrimidine deaminase (EC 3.5.4.26); 5-amino-6-(5-phosphoribosylamino)uracil reductase (EC 1.1.1.193). Genes: ribD (A6J80_20045, A0A1V0GWU8)
  2,5-diamino-6-hydroxy-4-(5-phosphoribosylamino)-pyrimidine + H2O + H(+) = 5-amino-6-(5-phospho-D-ribosylamino)uracil + NH4(+) [RHEA:21868]
  5-amino-6-(5-phospho-D-ribitylamino)uracil + NADP(+) = 5-amino-6-(5-phospho-D-ribosylamino)uracil + NADPH + H(+) [RHEA:17845]

Sub-pathway: riboflavin from 2-hydroxy-3-oxobutyl phosphate and 5-amino-6-(D-ribitylamino)uracil
Step 1 of 2: 6,7-dimethyl-8-ribityllumazine synthase (EC 2.5.1.78). Genes: ribH (A6J80_20015, A0A1V0GWU7)
  (2S)-2-hydroxy-3-oxobutyl phosphate + 5-amino-6-(D-ribitylamino)uracil = 6,7-dimethyl-8-(1-D-ribityl)lumazine + phosphate + 2 H2O + H(+) [RHEA:26152]

Pathway: riboflavin biosynthesis (cofactor biosynthesis) in Paracoccus yeei.
